Heme A biosynthesis in Caulobacter endophyticus

Class: Porphyrin-containing compound metabolism. Proteins placed by automatic annotation (unreviewed entries).

Sub-pathway: heme A from heme O
Step 1 of 1: heme a synthase (EC 1.17.99.9). Genes: ctaA (DDF67_23805, A0A2T9JEC7)
  Fe(II)-heme o + 2 A + H2O = Fe(II)-heme a + 2 AH2 [RHEA:63388]
